Tyrosine metabolism in Paraburkholderia fungorum
Subsystem of Paraburkholderia_fungorum_MAG_06_testmultiplegenomes (TheMEMOLab/SalmonMicrobialGenomeAtlas_SMGA), a genome-scale metabolic model of Paraburkholderia fungorum. It holds 7 reactions and 13 genes.

1. Fumarylacetoacetase, EC 3.7.1.2
   4-fumarylacetoacetate(2-) + H2O => Acetoacetate + Fumarate + H+  (cytosol)
   Genes: Paraburkholderia_fungorum_MAG_06__testmultiplegenomes.RAST.CDS.767 or (Paraburkholderia_fungorum_MAG_06__testmultiplegenomes.RAST.CDS.931 or Paraburkholderia_fungorum_MAG_06__testmultiplegenomes.RAST.CDS.838 or Paraburkholderia_fungorum_MAG_06__testmultiplegenomes.RAST.CDS.2108)

2. Arogenate dehydrogenase (NAD+)
   L-Arogenate + NAD+ <=> CO2 + NADH + L-tyrosine  (cytosol)
   Genes: Paraburkholderia_fungorum_MAG_06__testmultiplegenomes.RAST.CDS.2358

3. Tyrosine Transaminase, EC 2.6.1.1, 2.6.1.5, 2.6.1.57
   2-Oxoglutarate + L-tyrosine <=> 3-(4-hydroxyphenyl)pyruvate + L-glutamate  (cytosol)
   Genes: Paraburkholderia_fungorum_MAG_06__testmultiplegenomes.RAST.CDS.632 or (Paraburkholderia_fungorum_MAG_06__testmultiplegenomes.RAST.CDS.2357 and (Paraburkholderia_fungorum_MAG_06__testmultiplegenomes.RAST.CDS.1191 or Paraburkholderia_fungorum_MAG_06__testmultiplegenomes.RAST.CDS.832))

4. 4-Hydroxyphenylpyruvate:Oxygen Oxidoreductase, EC 1.13.11.27
   3-(4-hydroxyphenyl)pyruvate + O2 => CO2 + homogentisate  (cytosol)
   Genes: Paraburkholderia_fungorum_MAG_06__testmultiplegenomes.RAST.CDS.202 or Paraburkholderia_fungorum_MAG_06__testmultiplegenomes.RAST.CDS.455

5. Homogentisate:Oxygen 1, 2-Oxidoreductase (Decyclizing), EC 1.13.11.5
   homogentisate + O2 => 4-maleylacetoacetate + H+  (cytosol)
   Genes: Paraburkholderia_fungorum_MAG_06__testmultiplegenomes.RAST.CDS.766

6. prephenate dehydrogenase, EC 1.3.1.12
   NAD+ + Prephenate => 3-(4-hydroxyphenyl)pyruvate + CO2 + NADH  (cytosol)
   Genes: Paraburkholderia_fungorum_MAG_06__testmultiplegenomes.RAST.CDS.2358 or Paraburkholderia_fungorum_MAG_06__testmultiplegenomes.RAST.CDS.2359

7. PrephenateNADP+ oxidoreductase(decarboxylating), EC 1.3.1.13
   NADP+ + Prephenate => 3-(4-hydroxyphenyl)pyruvate + CO2 + NADPH  (cytosol)
   Genes: Paraburkholderia_fungorum_MAG_06__testmultiplegenomes.RAST.CDS.2358

Genes: Paraburkholderia_fungorum_MAG_06__testmultiplegenomes.RAST.CDS.202, Paraburkholderia_fungorum_MAG_06__testmultiplegenomes.RAST.CDS.455, Paraburkholderia_fungorum_MAG_06__testmultiplegenomes.RAST.CDS.767, Paraburkholderia_fungorum_MAG_06__testmultiplegenomes.RAST.CDS.931, Paraburkholderia_fungorum_MAG_06__testmultiplegenomes.RAST.CDS.838, Paraburkholderia_fungorum_MAG_06__testmultiplegenomes.RAST.CDS.2108, Paraburkholderia_fungorum_MAG_06__testmultiplegenomes.RAST.CDS.766, Paraburkholderia_fungorum_MAG_06__testmultiplegenomes.RAST.CDS.2358, Paraburkholderia_fungorum_MAG_06__testmultiplegenomes.RAST.CDS.2359, Paraburkholderia_fungorum_MAG_06__testmultiplegenomes.RAST.CDS.632, Paraburkholderia_fungorum_MAG_06__testmultiplegenomes.RAST.CDS.2357, Paraburkholderia_fungorum_MAG_06__testmultiplegenomes.RAST.CDS.1191, Paraburkholderia_fungorum_MAG_06__testmultiplegenomes.RAST.CDS.832